Glycolysis in Chitinophaga jiangningensis

Class: Carbohydrate degradation. Proteins placed by automatic annotation (unreviewed entries).

Sub-pathway: D-glyceraldehyde 3-phosphate and glycerone phosphate from D-glucose
Step 2 of 4: glucose-6-phosphate isomerase (EC 5.3.1.9). Genes: pgi (SAMN05444266_103290, A0A1M7AIC7)
  alpha-D-glucose 6-phosphate = beta-D-fructose 6-phosphate [RHEA:11816]
Step 3 of 4: 6-phosphofructokinase (EC 2.7.1.11). Genes: pfkA (SAMN05444266_104460, A0A1M7CSN0)
  beta-D-fructose 6-phosphate + ATP = beta-D-fructose 1,6-bisphosphate + ADP + H(+) [RHEA:16109]
Step 4 of 4: fructose-bisphosphate aldolase (EC 4.1.2.13). Genes: SAMN05444266_11569 (A0A1M7MY54)
  beta-D-fructose 1,6-bisphosphate = D-glyceraldehyde 3-phosphate + dihydroxyacetone phosphate [RHEA:14729]

Sub-pathway: D-glyceraldehyde 3-phosphate from glycerone phosphate
Step 1 of 1: triose-phosphate isomerase (EC 5.3.1.1). Genes: tpiA (SAMN05444266_102356, A0A1M6YJU5)
  D-glyceraldehyde 3-phosphate = dihydroxyacetone phosphate [RHEA:18585]

Sub-pathway: pyruvate from D-glyceraldehyde 3-phosphate
Step 2 of 5: phosphoglycerate kinase (EC 2.7.2.3). Genes: pgk (SAMN05444266_10729, A0A1M7H0I6)
  (2R)-3-phosphoglycerate + ATP = (2R)-3-phospho-glyceroyl phosphate + ADP [RHEA:14801]
Step 3 of 5: phosphoglycerate mutase (2,3-diphosphoglycerate-dependent) (EC 5.4.2.11); phosphoglycerate mutase (2,3-diphosphoglycerate-independent) (EC 5.4.2.12). Genes: gpmA (SAMN05444266_102511, A0A1M6YVS3), gpmI (SAMN05444266_105210, A0A1M7DZS6)
  (2R)-2-phosphoglycerate = (2R)-3-phosphoglycerate [RHEA:15901]
Step 4 of 5: phosphopyruvate hydratase (EC 4.2.1.11). Genes: eno (SAMN05444266_107163, A0A1M7HBI0)
  (2R)-2-phosphoglycerate = phosphoenolpyruvate + H2O [RHEA:10164]
Step 5 of 5: pyruvate kinase (EC 2.7.1.40). Genes: SAMN05444266_104461 (A0A1M7CSE1)
  pyruvate + ATP = phosphoenolpyruvate + ADP + H(+) [RHEA:18157]
